Phytohormone action > gibberellin > biosynthesis > ent-kaurene synthase
Trochodendron aralioides, MapMan bin assignment (PLAZA 5.0)

Identifier: 11.6.1.2
Parent bin: Phytohormone action > gibberellin > biosynthesis

Genes assigned to this bin (2):
- TAR626G0464
- TAR627G0681
